# Vancomycin resistance - Sulfurimonas denitrificans
KEGG pathway tdn01502
Organism: Sulfurimonas denitrificans (Prokaryotes > Bacteria > Campylobacterota > Sulfurimonas)
Derived from the reference map by orthology, which does not show that the pathway is active here.
Class: Human Diseases > Drug resistance: antimicrobial

Genes
Suden_1208: D-alanine--D-alanine ligase [K01921; EC 6.3.2.4]
Suden_0379: Alanine racemase [K01775; EC 5.1.1.1]
Suden_1206: Cytoplasmic peptidoglycan synthetases-like protein [K01929; EC 6.3.2.10]
Suden_1615: Phospho-N-acetylmuramoyl-pentapeptide-transferase [K01000; EC 2.7.8.13]
Suden_1807: UDP-N-acetylglucosamine--N-acetylmuramyl-(pentapeptide) pyrophosphoryl-undecaprenol N-acetylglucosamine transferase [K02563; EC 2.4.1.227]
